L-proline degradation into L-glutamate in Micromonospora palomenae

Class: Amino-acid degradation. Proteins placed by automatic annotation (unreviewed entries).

Sub-pathway: L-glutamate from L-proline
Step 1 of 2: proline dehydrogenase (EC 1.5.5.2). Genes: FHX75_121721 (A0A561WH42)
  L-proline + a quinone = (S)-1-pyrroline-5-carboxylate + a quinol + H(+) [RHEA:23784]
Step 2 of 2: L-glutamate gamma-semialdehyde dehydrogenase (EC 1.2.1.88). Genes: FHX75_12127 (A0A561WCL5)
  L-glutamate 5-semialdehyde + NAD(+) + H2O = L-glutamate + NADH + 2 H(+) [RHEA:30235]
